Amino acids and related molecules in Porphyromonas cangingivalis JCM 15983
Subsystem of EMBL GEMs Porphyromonas cangingivalis JCM 15983, a genome-scale metabolic model of Porphyromonas cangingivalis JCM 15983. It holds 3 reactions and 2 genes.
The model file names no subsystems; reactions are grouped by the subsystem or pathway that their identifiers have in BiGG, VMH, KEGG or MetaCyc, so a group may be only a fragment of its pathway.

1. Imidazolonepropionase, EC 3.5.2, 3.5.2.7
   H2O + 4-Imidazolone-5-propanoate -> N-Formimidoyl-L-glutamate  (cytosol)
   Genes: WP_025838513.1

2. L methionine R oxide reductase  trdrd
   Reduced thioredoxin + L methionine R oxide -> H2O + L-Methionine + Oxidized thioredoxin  (cytosol)
   Genes: WP_036853907.1

3. L methionine R oxide  H2O2
   Hydrogen peroxide + L-Methionine -> H2O + L methionine R oxide  (cytosol)
   Genes: WP_036853907.1